A KEGG organism pathway
Organism: Garra rufa (doctor fish) (Eukaryotes > Animals > Fishes > Cypriniformes) (part 3 of 15)
The steps and any description are KEGG's general ones. This genome's genes are matched to them by orthology.

Genes:
* 141302627: 5S ribosomal RNA [K01981]
* 141302628: 5S ribosomal RNA [K01981]
* 141302629: 5S ribosomal RNA [K01981]
* 141302630: 5S ribosomal RNA [K01981]
* 141302631: 5S ribosomal RNA [K01981]
* 141302632: 5S ribosomal RNA [K01981]
* 141302633: 5S ribosomal RNA [K01981]
* 141302634: 5S ribosomal RNA [K01981]
* 141302635: 5S ribosomal RNA [K01981]
* 141302636: 5S ribosomal RNA [K01981]
* 141302637: 5S ribosomal RNA [K01981]
* 141302638: 5S ribosomal RNA [K01981]
* 141302639: 5S ribosomal RNA [K01981]
* 141302640: 5S ribosomal RNA [K01981]
* 141302641: 5S ribosomal RNA [K01981]
* 141302642: 5S ribosomal RNA [K01981]
* 141302643: 5S ribosomal RNA [K01981]
* 141302644: 5S ribosomal RNA [K01981]
* 141302645: 5S ribosomal RNA [K01981]
* 141302646: 5S ribosomal RNA [K01981]
* 141302647: 5S ribosomal RNA [K01981]
* 141302648: 5S ribosomal RNA [K01981]
* 141302649: 5S ribosomal RNA [K01981]
* 141302650: 5S ribosomal RNA [K01981]
* 141302651: 5S ribosomal RNA [K01981]
* 141302652: 5S ribosomal RNA [K01981]
* 141302653: 5S ribosomal RNA [K01981]
* 141302654: 5S ribosomal RNA [K01981]
* 141302655: 5S ribosomal RNA [K01981]
* 141302656: 5S ribosomal RNA [K01981]
* 141302657: 5S ribosomal RNA [K01981]
* 141302658: 5S ribosomal RNA [K01981]
* 141302659: 5S ribosomal RNA [K01981]
* 141302660: 5S ribosomal RNA [K01981]
* 141302661: 5S ribosomal RNA [K01981]
* 141302662: 5S ribosomal RNA [K01981]
* 141302663: 5S ribosomal RNA [K01981]
* 141302664: 5S ribosomal RNA [K01981]
* 141302665: 5S ribosomal RNA [K01981]
* 141302666: 5S ribosomal RNA [K01981]
* 141302667: 5S ribosomal RNA [K01981]
* 141302668: 5S ribosomal RNA [K01981]
* 141302669: 5S ribosomal RNA [K01981]
* 141302670: 5S ribosomal RNA [K01981]
* 141302671: 5S ribosomal RNA [K01981]
* 141302672: 5S ribosomal RNA [K01981]
* 141302673: 5S ribosomal RNA [K01981]
* 141302674: 5S ribosomal RNA [K01981]
* 141302675: 5S ribosomal RNA [K01981]
* 141302676: 5S ribosomal RNA [K01981]
* 141302677: 5S ribosomal RNA [K01981]
* 141302678: 5S ribosomal RNA [K01981]
* 141302679: 5S ribosomal RNA [K01981]
* 141302680: 5S ribosomal RNA [K01981]
* 141302681: 5S ribosomal RNA [K01981]
* 141302682: 5S ribosomal RNA [K01981]
* 141302683: 5S ribosomal RNA [K01981]
* 141302684: 5S ribosomal RNA [K01981]
* 141302685: 5S ribosomal RNA [K01981]
* 141302686: 5S ribosomal RNA [K01981]
* 141302687: 5S ribosomal RNA [K01981]
* 141302688: 5S ribosomal RNA [K01981]
* 141302689: 5S ribosomal RNA [K01981]
* 141302690: 5S ribosomal RNA [K01981]
* 141302691: 5S ribosomal RNA [K01981]
* 141302692: 5S ribosomal RNA [K01981]
* 141302693: 5S ribosomal RNA [K01981]
* 141302694: 5S ribosomal RNA [K01981]
* 141302695: 5S ribosomal RNA [K01981]
* 141302696: 5S ribosomal RNA [K01981]
* 141302697: 5S ribosomal RNA [K01981]
* 141302698: 5S ribosomal RNA [K01981]
* 141302699: 5S ribosomal RNA [K01981]
* 141302700: 5S ribosomal RNA [K01981]
* 141302701: 5S ribosomal RNA [K01981]
* 141302702: 5S ribosomal RNA [K01981]
* 141302703: 5S ribosomal RNA [K01981]
* 141302704: 5S ribosomal RNA [K01981]
* 141302705: 5S ribosomal RNA [K01981]
* 141302706: 5S ribosomal RNA [K01981]
* 141302707: 5S ribosomal RNA [K01981]
* 141302708: 5S ribosomal RNA [K01981]
* 141302709: 5S ribosomal RNA [K01981]
* 141302710: 5S ribosomal RNA [K01981]
* 141302711: 5S ribosomal RNA [K01981]
* 141302712: 5S ribosomal RNA [K01981]
* 141302713: 5S ribosomal RNA [K01981]
* 141302714: 5S ribosomal RNA [K01981]
* 141302715: 5S ribosomal RNA [K01981]
* 141302716: 5S ribosomal RNA [K01981]
* 141302717: 5S ribosomal RNA [K01981]
* 141302718: 5S ribosomal RNA [K01981]
* 141302719: 5S ribosomal RNA [K01981]
* 141302720: 5S ribosomal RNA [K01981]
* 141302721: 5S ribosomal RNA [K01981]
* 141302722: 5S ribosomal RNA [K01981]
* 141302723: 5S ribosomal RNA [K01981]
* 141302724: 5S ribosomal RNA [K01981]
* 141302725: 5S ribosomal RNA [K01981]
* 141302727: 5S ribosomal RNA [K01981]
* 141302728: 5S ribosomal RNA [K01981]
* 141302729: 5S ribosomal RNA [K01981]
* 141302730: 5S ribosomal RNA [K01981]
* 141302731: 5S ribosomal RNA [K01981]
* 141302732: 5S ribosomal RNA [K01981]
* 141302733: 5S ribosomal RNA [K01981]
* 141302734: 5S ribosomal RNA [K01981]
* 141302735: 5S ribosomal RNA [K01981]
* 141302736: 5S ribosomal RNA [K01981]
* 141302737: 5S ribosomal RNA [K01981]
* 141302738: 5S ribosomal RNA [K01981]
* 141302739: 5S ribosomal RNA [K01981]
* 141302740: 5S ribosomal RNA [K01981]
* 141302741: 5S ribosomal RNA [K01981]
* 141302742: 5S ribosomal RNA [K01981]
* 141302743: 5S ribosomal RNA [K01981]
* 141302744: 5S ribosomal RNA [K01981]
* 141302745: 5S ribosomal RNA [K01981]
* 141302746: 5S ribosomal RNA [K01981]
* 141302747: 5S ribosomal RNA [K01981]
* 141302748: 5S ribosomal RNA [K01981]
* 141302749: 5S ribosomal RNA [K01981]
* 141302750: 5S ribosomal RNA [K01981]
* 141302751: 5S ribosomal RNA [K01981]
* 141302752: 5S ribosomal RNA [K01981]
* 141302753: 5S ribosomal RNA [K01981]
* 141302754: 5S ribosomal RNA [K01981]
* 141302755: 5S ribosomal RNA [K01981]
* 141302756: 5S ribosomal RNA [K01981]
* 141302757: 5S ribosomal RNA [K01981]
* 141302758: 5S ribosomal RNA [K01981]
* 141302759: 5S ribosomal RNA [K01981]
* 141302760: 5S ribosomal RNA [K01981]
* 141302761: 5S ribosomal RNA [K01981]
* 141302762: 5S ribosomal RNA [K01981]
* 141302763: 5S ribosomal RNA [K01981]
* 141302764: 5S ribosomal RNA [K01981]
* 141302765: 5S ribosomal RNA [K01981]
* 141302766: 5S ribosomal RNA [K01981]
* 141302767: 5S ribosomal RNA [K01981]
* 141302768: 5S ribosomal RNA [K01981]
* 141302769: 5S ribosomal RNA [K01981]
* 141302770: 5S ribosomal RNA [K01981]
* 141302771: 5S ribosomal RNA [K01981]
* 141302772: 5S ribosomal RNA [K01981]
* 141302773: 5S ribosomal RNA [K01981]
* 141302774: 5S ribosomal RNA [K01981]
* 141302775: 5S ribosomal RNA [K01981]
* 141302776: 5S ribosomal RNA [K01981]
* 141302777: 5S ribosomal RNA [K01981]
* 141302778: 5S ribosomal RNA [K01981]
* 141302779: 5S ribosomal RNA [K01981]
* 141302780: 5S ribosomal RNA [K01981]
* 141302781: 5S ribosomal RNA [K01981]
* 141302782: 5S ribosomal RNA [K01981]
* 141302783: 5S ribosomal RNA [K01981]
* 141302784: 5S ribosomal RNA [K01981]
* 141302785: 5S ribosomal RNA [K01981]
* 141302786: 5S ribosomal RNA [K01981]
* 141302787: 5S ribosomal RNA [K01981]
* 141302788: 5S ribosomal RNA [K01981]
* 141302789: 5S ribosomal RNA [K01981]
* 141302790: 5S ribosomal RNA [K01981]
* 141302791: 5S ribosomal RNA [K01981]
* 141302792: 5S ribosomal RNA [K01981]
* 141302793: 5S ribosomal RNA [K01981]
* 141302794: 5S ribosomal RNA [K01981]
* 141302795: 5S ribosomal RNA [K01981]
* 141302796: 5S ribosomal RNA [K01981]
* 141302797: 5S ribosomal RNA [K01981]
* 141302798: 5S ribosomal RNA [K01981]
* 141302799: 5S ribosomal RNA [K01981]
* 141302800: 5S ribosomal RNA [K01981]
* 141302801: 5S ribosomal RNA [K01981]
* 141302802: 5S ribosomal RNA [K01981]
* 141302803: 5S ribosomal RNA [K01981]
* 141302804: 5S ribosomal RNA [K01981]
* 141302805: 5S ribosomal RNA [K01981]
* 141302806: 5S ribosomal RNA [K01981]
* 141302807: 5S ribosomal RNA [K01981]
* 141302808: 5S ribosomal RNA [K01981]
* 141302809: 5S ribosomal RNA [K01981]
* 141302810: 5S ribosomal RNA [K01981]
* 141302811: 5S ribosomal RNA [K01981]
* 141302812: 5S ribosomal RNA [K01981]
* 141302813: 5S ribosomal RNA [K01981]
* 141302814: 5S ribosomal RNA [K01981]
* 141302815: 5S ribosomal RNA [K01981]
* 141302816: 5S ribosomal RNA [K01981]
* 141302817: 5S ribosomal RNA [K01981]
* 141302818: 5S ribosomal RNA [K01981]
* 141302819: 5S ribosomal RNA [K01981]
* 141302820: 5S ribosomal RNA [K01981]
* 141302821: 5S ribosomal RNA [K01981]
* 141302822: 5S ribosomal RNA [K01981]
* 141302823: 5S ribosomal RNA [K01981]
* 141302824: 5S ribosomal RNA [K01981]
* 141302825: 5S ribosomal RNA [K01981]
* 141302826: 5S ribosomal RNA [K01981]
* 141302827: 5S ribosomal RNA [K01981]
* 141302828: 5S ribosomal RNA [K01981]
* 141302829: 5S ribosomal RNA [K01981]
* 141302830: 5S ribosomal RNA [K01981]
* 141302831: 5S ribosomal RNA [K01981]
* 141302832: 5S ribosomal RNA [K01981]
* 141302833: 5S ribosomal RNA [K01981]
* 141302834: 5S ribosomal RNA [K01981]
* 141302835: 5S ribosomal RNA [K01981]
* 141302836: 5S ribosomal RNA [K01981]
* 141302837: 5S ribosomal RNA [K01981]
* 141302838: 5S ribosomal RNA [K01981]
* 141302839: 5S ribosomal RNA [K01981]
* 141302840: 5S ribosomal RNA [K01981]
* 141302841: 5S ribosomal RNA [K01981]
* 141302842: 5S ribosomal RNA [K01981]
* 141302843: 5S ribosomal RNA [K01981]
* 141302844: 5S ribosomal RNA [K01981]
* 141302845: 5S ribosomal RNA [K01981]
* 141302846: 5S ribosomal RNA [K01981]
* 141302847: 5S ribosomal RNA [K01981]
* 141302848: 5S ribosomal RNA [K01981]
* 141302849: 5S ribosomal RNA [K01981]
* 141302850: 5S ribosomal RNA [K01981]
* 141302851: 5S ribosomal RNA [K01981]
* 141302852: 5S ribosomal RNA [K01981]
* 141302853: 5S ribosomal RNA [K01981]
* 141302854: 5S ribosomal RNA [K01981]
* 141302855: 5S ribosomal RNA [K01981]
* 141302856: 5S ribosomal RNA [K01981]
* 141302857: 5S ribosomal RNA [K01981]
* 141302858: 5S ribosomal RNA [K01981]
* 141302859: 5S ribosomal RNA [K01981]
* 141302860: 5S ribosomal RNA [K01981]
* 141302861: 5S ribosomal RNA [K01981]
* 141302862: 5S ribosomal RNA [K01981]
* 141302863: 5S ribosomal RNA [K01981]
* 141302864: 5S ribosomal RNA [K01981]
* 141302865: 5S ribosomal RNA [K01981]
* 141302866: 5S ribosomal RNA [K01981]
* 141302867: 5S ribosomal RNA [K01981]
* 141302868: 5S ribosomal RNA [K01981]
* 141302869: 5S ribosomal RNA [K01981]
* 141302870: 5S ribosomal RNA [K01981]
* 141302871: 5S ribosomal RNA [K01981]
* 141302872: 5S ribosomal RNA [K01981]
* 141302873: 5S ribosomal RNA [K01981]
* 141302874: 5S ribosomal RNA [K01981]
* 141302875: 5S ribosomal RNA [K01981]
* 141302876: 5S ribosomal RNA [K01981]
* 141302877: 5S ribosomal RNA [K01981]
* 141302878: 5S ribosomal RNA [K01981]
* 141302879: 5S ribosomal RNA [K01981]
* 141302880: 5S ribosomal RNA [K01981]
* 141302881: 5S ribosomal RNA [K01981]
* 141302882: 5S ribosomal RNA [K01981]
* 141302883: 5S ribosomal RNA [K01981]
* 141302884: 5S ribosomal RNA [K01981]
* 141302885: 5S ribosomal RNA [K01981]
* 141302886: 5S ribosomal RNA [K01981]
* 141302887: 5S ribosomal RNA [K01981]
* 141302888: 5S ribosomal RNA [K01981]
* 141302889: 5S ribosomal RNA [K01981]
* 141302890: 5S ribosomal RNA [K01981]
* 141302891: 5S ribosomal RNA [K01981]
* 141302893: 5S ribosomal RNA [K01981]
* 141302894: 5S ribosomal RNA [K01981]
* 141302895: 5S ribosomal RNA [K01981]
* 141302896: 5S ribosomal RNA [K01981]
* 141302897: 5S ribosomal RNA [K01981]
* 141302898: 5S ribosomal RNA [K01981]
* 141302899: 5S ribosomal RNA [K01981]
* 141302900: 5S ribosomal RNA [K01981]
* 141302901: 5S ribosomal RNA [K01981]
* 141302902: 5S ribosomal RNA [K01981]
* 141302903: 5S ribosomal RNA [K01981]
* 141302904: 5S ribosomal RNA [K01981]
* 141302905: 5S ribosomal RNA [K01981]
* 141302906: 5S ribosomal RNA [K01981]
* 141302907: 5S ribosomal RNA [K01981]
* 141302908: 5S ribosomal RNA [K01981]
* 141302909: 5S ribosomal RNA [K01981]
* 141302910: 5S ribosomal RNA [K01981]
* 141302911: 5S ribosomal RNA [K01981]
* 141302912: 5S ribosomal RNA [K01981]
* 141302913: 5S ribosomal RNA [K01981]
* 141302914: 5S ribosomal RNA [K01981]
* 141302915: 5S ribosomal RNA [K01981]
* 141302916: 5S ribosomal RNA [K01981]
* 141302917: 5S ribosomal RNA [K01981]
* 141302918: 5S ribosomal RNA [K01981]
* 141302919: 5S ribosomal RNA [K01981]
* 141302920: 5S ribosomal RNA [K01981]
* 141302921: 5S ribosomal RNA [K01981]
* 141302922: 5S ribosomal RNA [K01981]
* 141302923: 5S ribosomal RNA [K01981]
* 141302924: 5S ribosomal RNA [K01981]
* 141302925: 5S ribosomal RNA [K01981]
* 141302926: 5S ribosomal RNA [K01981]
* 141302927: 5S ribosomal RNA [K01981]
* 141302928: 5S ribosomal RNA [K01981]
* 141302929: 5S ribosomal RNA [K01981]
* 141302930: 5S ribosomal RNA [K01981]
* 141302931: 5S ribosomal RNA [K01981]
* 141302932: 5S ribosomal RNA [K01981]
* 141302933: 5S ribosomal RNA [K01981]
* 141302934: 5S ribosomal RNA [K01981]
* 141302935: 5S ribosomal RNA [K01981]
* 141302936: 5S ribosomal RNA [K01981]
* 141302937: 5S ribosomal RNA [K01981]
* 141302938: 5S ribosomal RNA [K01981]
* 141302939: 5S ribosomal RNA [K01981]
* 141302940: 5S ribosomal RNA [K01981]
* 141302941: 5S ribosomal RNA [K01981]
* 141302942: 5S ribosomal RNA [K01981]
* 141302943: 5S ribosomal RNA [K01981]
* 141302944: 5S ribosomal RNA [K01981]
* 141302945: 5S ribosomal RNA [K01981]
* 141302946: 5S ribosomal RNA [K01981]
* 141302947: 5S ribosomal RNA [K01981]
* 141302948: 5S ribosomal RNA [K01981]
* 141302949: 5S ribosomal RNA [K01981]
* 141302950: 5S ribosomal RNA [K01981]
* 141302951: 5S ribosomal RNA [K01981]
* 141302952: 5S ribosomal RNA [K01981]
* 141302953: 5S ribosomal RNA [K01981]
* 141302954: 5S ribosomal RNA [K01981]
* 141302955: 5S ribosomal RNA [K01981]
* 141302956: 5S ribosomal RNA [K01981]
* 141302957: 5S ribosomal RNA [K01981]
* 141302958: 5S ribosomal RNA [K01981]
* 141302959: 5S ribosomal RNA [K01981]
* 141302960: 5S ribosomal RNA [K01981]
* 141302961: 5S ribosomal RNA [K01981]
* 141302962: 5S ribosomal RNA [K01981]
* 141302963: 5S ribosomal RNA [K01981]
* 141302964: 5S ribosomal RNA [K01981]
* 141302965: 5S ribosomal RNA [K01981]
* 141302966: 5S ribosomal RNA [K01981]
* 141302967: 5S ribosomal RNA [K01981]
* 141302968: 5S ribosomal RNA [K01981]
* 141302969: 5S ribosomal RNA [K01981]
* 141302970: 5S ribosomal RNA [K01981]
* 141302971: 5S ribosomal RNA [K01981]
* 141302972: 5S ribosomal RNA [K01981]
* 141302973: 5S ribosomal RNA [K01981]
* 141302974: 5S ribosomal RNA [K01981]
* 141302975: 5S ribosomal RNA [K01981]
* 141302976: 5S ribosomal RNA [K01981]
* 141302977: 5S ribosomal RNA [K01981]
* 141302978: 5S ribosomal RNA [K01981]
* 141302979: 5S ribosomal RNA [K01981]
* 141302980: 5S ribosomal RNA [K01981]
* 141302981: 5S ribosomal RNA [K01981]
* 141302982: 5S ribosomal RNA [K01981]
* 141302983: 5S ribosomal RNA [K01981]
* 141302984: 5S ribosomal RNA [K01981]
* 141302985: 5S ribosomal RNA [K01981]
* 141302986: 5S ribosomal RNA [K01981]
* 141302987: 5S ribosomal RNA [K01981]
* 141302988: 5S ribosomal RNA [K01981]
* 141302989: 5S ribosomal RNA [K01981]
* 141302990: 5S ribosomal RNA [K01981]
* 141302991: 5S ribosomal RNA [K01981]
* 141302992: 5S ribosomal RNA [K01981]
* 141302993: 5S ribosomal RNA [K01981]
* 141302994: 5S ribosomal RNA [K01981]
* 141302995: 5S ribosomal RNA [K01981]
* 141302996: 5S ribosomal RNA [K01981]
* 141302997: 5S ribosomal RNA [K01981]
* 141302998: 5S ribosomal RNA [K01981]
* 141302999: 5S ribosomal RNA [K01981]
* 141303000: 5S ribosomal RNA [K01981]
* 141303001: 5S ribosomal RNA [K01981]
* 141303002: 5S ribosomal RNA [K01981]
* 141303003: 5S ribosomal RNA [K01981]
* 141303004: 5S ribosomal RNA [K01981]
* 141303005: 5S ribosomal RNA [K01981]
* 141303006: 5S ribosomal RNA [K01981]
* 141303007: 5S ribosomal RNA [K01981]
* 141303008: 5S ribosomal RNA [K01981]
* 141303009: 5S ribosomal RNA [K01981]
* 141303010: 5S ribosomal RNA [K01981]
* 141303011: 5S ribosomal RNA [K01981]
* 141303012: 5S ribosomal RNA [K01981]
* 141303013: 5S ribosomal RNA [K01981]
* 141303014: 5S ribosomal RNA [K01981]
* 141303015: 5S ribosomal RNA [K01981]
* 141303016: 5S ribosomal RNA [K01981]
* 141303017: 5S ribosomal RNA [K01981]
* 141303018: 5S ribosomal RNA [K01981]
* 141303019: 5S ribosomal RNA [K01981]
* 141303020: 5S ribosomal RNA [K01981]
* 141303021: 5S ribosomal RNA [K01981]
* 141303022: 5S ribosomal RNA [K01981]
* 141303023: 5S ribosomal RNA [K01981]
* 141303024: 5S ribosomal RNA [K01981]
* 141303025: 5S ribosomal RNA [K01981]
* 141303026: 5S ribosomal RNA [K01981]
* 141303027: 5S ribosomal RNA [K01981]
* 141303028: 5S ribosomal RNA [K01981]
* 141303029: 5S ribosomal RNA [K01981]
* 141303030: 5S ribosomal RNA [K01981]
* 141303031: 5S ribosomal RNA [K01981]
* 141303032: 5S ribosomal RNA [K01981]
* 141303033: 5S ribosomal RNA [K01981]
* 141303034: 5S ribosomal RNA [K01981]
* 141303035: 5S ribosomal RNA [K01981]
* 141303036: 5S ribosomal RNA [K01981]
* 141303037: 5S ribosomal RNA [K01981]
* 141303038: 5S ribosomal RNA [K01981]
* 141303039: 5S ribosomal RNA [K01981]
* 141303040: 5S ribosomal RNA [K01981]
* 141303041: 5S ribosomal RNA [K01981]
* 141303042: 5S ribosomal RNA [K01981]
* 141303043: 5S ribosomal RNA [K01981]
* 141303044: 5S ribosomal RNA [K01981]
* 141303045: 5S ribosomal RNA [K01981]
* 141303046: 5S ribosomal RNA [K01981]
* 141303047: 5S ribosomal RNA [K01981]
* 141303048: 5S ribosomal RNA [K01981]
* 141303049: 5S ribosomal RNA [K01981]
* 141303050: 5S ribosomal RNA [K01981]
* 141303051: 5S ribosomal RNA [K01981]
* 141303052: 5S ribosomal RNA [K01981]
* 141303053: 5S ribosomal RNA [K01981]
* 141303054: 5S ribosomal RNA [K01981]
* 141303055: 5S ribosomal RNA [K01981]
* 141303056: 5S ribosomal RNA [K01981]
* 141303057: 5S ribosomal RNA [K01981]
* 141303059: 5S ribosomal RNA [K01981]
* 141303060: 5S ribosomal RNA [K01981]
* 141303061: 5S ribosomal RNA [K01981]
* 141303062: 5S ribosomal RNA [K01981]
* 141303063: 5S ribosomal RNA [K01981]
* 141303064: 5S ribosomal RNA [K01981]
* 141303065: 5S ribosomal RNA [K01981]
* 141303066: 5S ribosomal RNA [K01981]
* 141303067: 5S ribosomal RNA [K01981]
* 141303070: 5S ribosomal RNA [K01981]
* 141303073: 5S ribosomal RNA [K01981]
* 141303074: 5S ribosomal RNA [K01981]
* 141303075: 5S ribosomal RNA [K01981]
* 141303076: 5S ribosomal RNA [K01981]
* 141303077: 5S ribosomal RNA [K01981]
* 141303078: 5S ribosomal RNA [K01981]
* 141303079: 5S ribosomal RNA [K01981]
* 141303080: 5S ribosomal RNA [K01981]
* 141303081: 5S ribosomal RNA [K01981]
* 141303082: 5S ribosomal RNA [K01981]
* 141303083: 5S ribosomal RNA [K01981]
* 141303084: 5S ribosomal RNA [K01981]
* 141303085: 5S ribosomal RNA [K01981]
* 141303086: 5S ribosomal RNA [K01981]
* 141303087: 5S ribosomal RNA [K01981]
* 141303088: 5S ribosomal RNA [K01981]
* 141303089: 5S ribosomal RNA [K01981]
* 141303090: 5S ribosomal RNA [K01981]
* 141303091: 5S ribosomal RNA [K01981]
* 141303092: 5S ribosomal RNA [K01981]
* 141303097: 5S ribosomal RNA [K01981]
* 141303098: 5S ribosomal RNA [K01981]
* 141303099: 5S ribosomal RNA [K01981]
* 141303100: 5S ribosomal RNA [K01981]
* 141303101: 5S ribosomal RNA [K01981]
* 141303102: 5S ribosomal RNA [K01981]
* 141303103: 5S ribosomal RNA [K01981]
* 141303104: 5S ribosomal RNA [K01981]
* 141303105: 5S ribosomal RNA [K01981]
* 141303106: 5S ribosomal RNA [K01981]
* 141303107: 5S ribosomal RNA [K01981]
* 141303108: 5S ribosomal RNA [K01981]
* 141303109: 5S ribosomal RNA [K01981]
* 141303110: 5S ribosomal RNA [K01981]
* 141303111: 5S ribosomal RNA [K01981]
* 141303112: 5S ribosomal RNA [K01981]
* 141303113: 5S ribosomal RNA [K01981]
* 141303114: 5S ribosomal RNA [K01981]
* 141303115: 5S ribosomal RNA [K01981]
* 141303116: 5S ribosomal RNA [K01981]
* 141303117: 5S ribosomal RNA [K01981]
* 141303118: 5S ribosomal RNA [K01981]
* 141303119: 5S ribosomal RNA [K01981]
* 141303120: 5S ribosomal RNA [K01981]
* 141303121: 5S ribosomal RNA [K01981]
* 141303122: 5S ribosomal RNA [K01981]
* 141303123: 5S ribosomal RNA [K01981]
* 141303124: 5S ribosomal RNA [K01981]
* 141303125: 5S ribosomal RNA [K01981]
* 141303126: 5S ribosomal RNA [K01981]
* 141303127: 5S ribosomal RNA [K01981]
* 141303128: 5S ribosomal RNA [K01981]
* 141303129: 5S ribosomal RNA [K01981]
* 141303130: 5S ribosomal RNA [K01981]
* 141303131: 5S ribosomal RNA [K01981]
* 141303132: 5S ribosomal RNA [K01981]
* 141303133: 5S ribosomal RNA [K01981]
* 141303134: 5S ribosomal RNA [K01981]
* 141303135: 5S ribosomal RNA [K01981]
* 141303136: 5S ribosomal RNA [K01981]
* 141303137: 5S ribosomal RNA [K01981]
* 141303138: 5S ribosomal RNA [K01981]
* 141303139: 5S ribosomal RNA [K01981]
* 141303140: 5S ribosomal RNA [K01981]
* 141303142: 5S ribosomal RNA [K01981]
* 141303143: 5S ribosomal RNA [K01981]
* 141303144: 5S ribosomal RNA [K01981]
* 141303145: 5S ribosomal RNA [K01981]
* 141303146: 5S ribosomal RNA [K01981]
* 141303147: 5S ribosomal RNA [K01981]
* 141303148: 5S ribosomal RNA [K01981]
* 141303149: 5S ribosomal RNA [K01981]
* 141303150: 5S ribosomal RNA [K01981]
* 141303151: 5S ribosomal RNA [K01981]
* 141303152: 5S ribosomal RNA [K01981]
* 141303153: 5S ribosomal RNA [K01981]
* 141303154: 5S ribosomal RNA [K01981]
* 141303155: 5S ribosomal RNA [K01981]
* 141303156: 5S ribosomal RNA [K01981]
* 141303157: 5S ribosomal RNA [K01981]
* 141303158: 5S ribosomal RNA [K01981]
* 141303159: 5S ribosomal RNA [K01981]
* 141303160: 5S ribosomal RNA [K01981]
* 141303161: 5S ribosomal RNA [K01981]
* 141303162: 5S ribosomal RNA [K01981]
* 141303163: 5S ribosomal RNA [K01981]
* 141303164: 5S ribosomal RNA [K01981]
* 141303165: 5S ribosomal RNA [K01981]
* 141303166: 5S ribosomal RNA [K01981]
* 141303167: 5S ribosomal RNA [K01981]
* 141303168: 5S ribosomal RNA [K01981]
* 141303169: 5S ribosomal RNA [K01981]
* 141303170: 5S ribosomal RNA [K01981]
* 141303171: 5S ribosomal RNA [K01981]
* 141303172: 5S ribosomal RNA [K01981]
* 141303173: 5S ribosomal RNA [K01981]
* 141303174: 5S ribosomal RNA [K01981]
* 141303175: 5S ribosomal RNA [K01981]
* 141303176: 5S ribosomal RNA [K01981]
* 141303177: 5S ribosomal RNA [K01981]
* 141303178: 5S ribosomal RNA [K01981]
* 141303179: 5S ribosomal RNA [K01981]
* 141303180: 5S ribosomal RNA [K01981]
* 141303181: 5S ribosomal RNA [K01981]
* 141303182: 5S ribosomal RNA [K01981]
* 141303183: 5S ribosomal RNA [K01981]
* 141303184: 5S ribosomal RNA [K01981]
* 141303185: 5S ribosomal RNA [K01981]
* 141303186: 5S ribosomal RNA [K01981]
* 141303187: 5S ribosomal RNA [K01981]
* 141303188: 5S ribosomal RNA [K01981]
* 141303189: 5S ribosomal RNA [K01981]
* 141303190: 5S ribosomal RNA [K01981]
* 141303191: 5S ribosomal RNA [K01981]
* 141303192: 5S ribosomal RNA [K01981]
* 141303193: 5S ribosomal RNA [K01981]
* 141303194: 5S ribosomal RNA [K01981]
* 141303195: 5S ribosomal RNA [K01981]
* 141303196: 5S ribosomal RNA [K01981]
* 141303197: 5S ribosomal RNA [K01981]
* 141303198: 5S ribosomal RNA [K01981]
* 141303199: 5S ribosomal RNA [K01981]
* 141303200: 5S ribosomal RNA [K01981]
* 141303201: 5S ribosomal RNA [K01981]
* 141303202: 5S ribosomal RNA [K01981]
* 141303203: 5S ribosomal RNA [K01981]
* 141303204: 5S ribosomal RNA [K01981]
* 141303205: 5S ribosomal RNA [K01981]
* 141303206: 5S ribosomal RNA [K01981]
* 141303207: 5S ribosomal RNA [K01981]
* 141303208: 5S ribosomal RNA [K01981]
* 141303209: 5S ribosomal RNA [K01981]
* 141303210: 5S ribosomal RNA [K01981]
* 141303211: 5S ribosomal RNA [K01981]
* 141303212: 5S ribosomal RNA [K01981]
* 141303213: 5S ribosomal RNA [K01981]
* 141303214: 5S ribosomal RNA [K01981]
* 141303215: 5S ribosomal RNA [K01981]
* 141303216: 5S ribosomal RNA [K01981]
* 141303217: 5S ribosomal RNA [K01981]
* 141303218: 5S ribosomal RNA [K01981]
* 141303219: 5S ribosomal RNA [K01981]
* 141303220: 5S ribosomal RNA [K01981]
* 141303221: 5S ribosomal RNA [K01981]
* 141303222: 5S ribosomal RNA [K01981]
* 141303223: 5S ribosomal RNA [K01981]
* 141303225: 5S ribosomal RNA [K01981]
* 141303226: 5S ribosomal RNA [K01981]
* 141303227: 5S ribosomal RNA [K01981]
* 141303228: 5S ribosomal RNA [K01981]
* 141303229: 5S ribosomal RNA [K01981]
* 141303230: 5S ribosomal RNA [K01981]
* 141303231: 5S ribosomal RNA [K01981]
* 141303232: 5S ribosomal RNA [K01981]
* 141303233: 5S ribosomal RNA [K01981]
* 141303234: 5S ribosomal RNA [K01981]
* 141303235: 5S ribosomal RNA [K01981]
* 141303236: 5S ribosomal RNA [K01981]
* 141303237: 5S ribosomal RNA [K01981]
* 141303238: 5S ribosomal RNA [K01981]
* 141303239: 5S ribosomal RNA [K01981]
* 141303240: 5S ribosomal RNA [K01981]
* 141303241: 5S ribosomal RNA [K01981]
* 141303242: 5S ribosomal RNA [K01981]
* 141303243: 5S ribosomal RNA [K01981]
* 141303244: 5S ribosomal RNA [K01981]
* 141303245: 5S ribosomal RNA [K01981]
* 141303246: 5S ribosomal RNA [K01981]
* 141303247: 5S ribosomal RNA [K01981]
* 141303248: 5S ribosomal RNA [K01981]
* 141303249: 5S ribosomal RNA [K01981]
* 141303250: 5S ribosomal RNA [K01981]
* 141303251: 5S ribosomal RNA [K01981]
* 141303252: 5S ribosomal RNA [K01981]
* 141303253: 5S ribosomal RNA [K01981]
* 141303254: 5S ribosomal RNA [K01981]
* 141303255: 5S ribosomal RNA [K01981]
* 141303256: 5S ribosomal RNA [K01981]
* 141303257: 5S ribosomal RNA [K01981]
* 141303258: 5S ribosomal RNA [K01981]
* 141303259: 5S ribosomal RNA [K01981]
* 141303260: 5S ribosomal RNA [K01981]
* 141303261: 5S ribosomal RNA [K01981]
* 141303262: 5S ribosomal RNA [K01981]
* 141303263: 5S ribosomal RNA [K01981]
* 141303264: 5S ribosomal RNA [K01981]
* 141303265: 5S ribosomal RNA [K01981]
* 141303266: 5S ribosomal RNA [K01981]
* 141303267: 5S ribosomal RNA [K01981]
* 141303268: 5S ribosomal RNA [K01981]
* 141303269: 5S ribosomal RNA [K01981]
* 141303270: 5S ribosomal RNA [K01981]
* 141303271: 5S ribosomal RNA [K01981]
* 141303272: 5S ribosomal RNA [K01981]
* 141303273: 5S ribosomal RNA [K01981]
* 141303274: 5S ribosomal RNA [K01981]
* 141303275: 5S ribosomal RNA [K01981]
* 141303276: 5S ribosomal RNA [K01981]
* 141303277: 5S ribosomal RNA [K01981]
* 141303278: 5S ribosomal RNA [K01981]
* 141303279: 5S ribosomal RNA [K01981]
* 141303281: 5S ribosomal RNA [K01981]
* 141303282: 5S ribosomal RNA [K01981]
* 141303283: 5S ribosomal RNA [K01981]
* 141303284: 5S ribosomal RNA [K01981]
* 141303285: 5S ribosomal RNA [K01981]
* 141303286: 5S ribosomal RNA [K01981]
* 141303287: 5S ribosomal RNA [K01981]
* 141303288: 5S ribosomal RNA [K01981]
* 141303289: 5S ribosomal RNA [K01981]
* 141303290: 5S ribosomal RNA [K01981]
* 141303291: 5S ribosomal RNA [K01981]
* 141303292: 5S ribosomal RNA [K01981]
* 141303293: 5S ribosomal RNA [K01981]
* 141303294: 5S ribosomal RNA [K01981]
* 141303295: 5S ribosomal RNA [K01981]
* 141303297: 5S ribosomal RNA [K01981]
* 141303299: 5S ribosomal RNA [K01981]
* 141303300: 5S ribosomal RNA [K01981]
* 141303301: 5S ribosomal RNA [K01981]
* 141303302: 5S ribosomal RNA [K01981]
* 141303303: 5S ribosomal RNA [K01981]
* 141303304: 5S ribosomal RNA [K01981]
* 141303305: 5S ribosomal RNA [K01981]
* 141303306: 5S ribosomal RNA [K01981]
* 141303307: 5S ribosomal RNA [K01981]
* 141303308: 5S ribosomal RNA [K01981]
* 141303309: 5S ribosomal RNA [K01981]
* 141303310: 5S ribosomal RNA [K01981]
* 141303311: 5S ribosomal RNA [K01981]
* 141303312: 5S ribosomal RNA [K01981]
* 141303313: 5S ribosomal RNA [K01981]
* 141303314: 5S ribosomal RNA [K01981]
* 141303315: 5S ribosomal RNA [K01981]
* 141303316: 5S ribosomal RNA [K01981]
* 141303317: 5S ribosomal RNA [K01981]
* 141303318: 5S ribosomal RNA [K01981]
* 141303319: 5S ribosomal RNA [K01981]
* 141303320: 5S ribosomal RNA [K01981]
* 141303321: 5S ribosomal RNA [K01981]
* 141303322: 5S ribosomal RNA [K01981]
* 141303323: 5S ribosomal RNA [K01981]
* 141303324: 5S ribosomal RNA [K01981]
* 141303325: 5S ribosomal RNA [K01981]
* 141303326: 5S ribosomal RNA [K01981]
* 141303327: 5S ribosomal RNA [K01981]
* 141303328: 5S ribosomal RNA [K01981]
* 141303329: 5S ribosomal RNA [K01981]
* 141303330: 5S ribosomal RNA [K01981]
* 141303331: 5S ribosomal RNA [K01981]
* 141303332: 5S ribosomal RNA [K01981]
* 141303333: 5S ribosomal RNA [K01981]
* 141303334: 5S ribosomal RNA [K01981]
* 141303335: 5S ribosomal RNA [K01981]
* 141303336: 5S ribosomal RNA [K01981]
* 141303337: 5S ribosomal RNA [K01981]
* 141303338: 5S ribosomal RNA [K01981]
* 141303339: 5S ribosomal RNA [K01981]
* 141303340: 5S ribosomal RNA [K01981]
* 141303341: 5S ribosomal RNA [K01981]
* 141303342: 5S ribosomal RNA [K01981]
* 141303343: 5S ribosomal RNA [K01981]
* 141303344: 5S ribosomal RNA [K01981]
* 141303345: 5S ribosomal RNA [K01981]
* 141303346: 5S ribosomal RNA [K01981]
* 141303347: 5S ribosomal RNA [K01981]
* 141303348: 5S ribosomal RNA [K01981]
* 141303349: 5S ribosomal RNA [K01981]
* 141303350: 5S ribosomal RNA [K01981]
* 141303351: 5S ribosomal RNA [K01981]
* 141303352: 5S ribosomal RNA [K01981]
* 141303353: 5S ribosomal RNA [K01981]
* 141303354: 5S ribosomal RNA [K01981]
* 141303355: 5S ribosomal RNA [K01981]
* 141303356: 5S ribosomal RNA [K01981]
* 141303357: 5S ribosomal RNA [K01981]
* 141303358: 5S ribosomal RNA [K01981]
* 141303359: 5S ribosomal RNA [K01981]
* 141303360: 5S ribosomal RNA [K01981]
* 141303361: 5S ribosomal RNA [K01981]
* 141303362: 5S ribosomal RNA [K01981]
* 141303363: 5S ribosomal RNA [K01981]
* 141303364: 5S ribosomal RNA [K01981]
* 141303365: 5S ribosomal RNA [K01981]
* 141303366: 5S ribosomal RNA [K01981]
* 141303367: 5S ribosomal RNA [K01981]
* 141303368: 5S ribosomal RNA [K01981]
* 141303369: 5S ribosomal RNA [K01981]
* 141303370: 5S ribosomal RNA [K01981]
* 141303371: 5S ribosomal RNA [K01981]
* 141303372: 5S ribosomal RNA [K01981]
* 141303373: 5S ribosomal RNA [K01981]
* 141303374: 5S ribosomal RNA [K01981]
* 141303375: 5S ribosomal RNA [K01981]
* 141303376: 5S ribosomal RNA [K01981]
* 141303377: 5S ribosomal RNA [K01981]
* 141303378: 5S ribosomal RNA [K01981]
* 141303379: 5S ribosomal RNA [K01981]
* 141303380: 5S ribosomal RNA [K01981]
* 141303381: 5S ribosomal RNA [K01981]
* 141303382: 5S ribosomal RNA [K01981]
* 141303383: 5S ribosomal RNA [K01981]
* 141303384: 5S ribosomal RNA [K01981]
* 141303385: 5S ribosomal RNA [K01981]
* 141303386: 5S ribosomal RNA [K01981]
* 141303387: 5S ribosomal RNA [K01981]
* 141303388: 5S ribosomal RNA [K01981]
* 141303389: 5S ribosomal RNA [K01981]
* 141303390: 5S ribosomal RNA [K01981]
* 141303392: 5S ribosomal RNA [K01981]
* 141303393: 5S ribosomal RNA [K01981]
* 141303394: 5S ribosomal RNA [K01981]
* 141303395: 5S ribosomal RNA [K01981]
* 141303396: 5S ribosomal RNA [K01981]
* 141303397: 5S ribosomal RNA [K01981]
* 141303398: 5S ribosomal RNA [K01981]
* 141303399: 5S ribosomal RNA [K01981]
* 141303400: 5S ribosomal RNA [K01981]
* 141303401: 5S ribosomal RNA [K01981]
* 141303402: 5S ribosomal RNA [K01981]
* 141303403: 5S ribosomal RNA [K01981]
* 141303404: 5S ribosomal RNA [K01981]
* 141303405: 5S ribosomal RNA [K01981]
* 141303406: 5S ribosomal RNA [K01981]
* 141303407: 5S ribosomal RNA [K01981]
* 141303408: 5S ribosomal RNA [K01981]
* 141303409: 5S ribosomal RNA [K01981]
* 141303410: 5S ribosomal RNA [K01981]
* 141303411: 5S ribosomal RNA [K01981]
* 141303412: 5S ribosomal RNA [K01981]
* 141303413: 5S ribosomal RNA [K01981]
* 141303414: 5S ribosomal RNA [K01981]
* 141303415: 5S ribosomal RNA [K01981]
* 141303416: 5S ribosomal RNA [K01981]
* 141303417: 5S ribosomal RNA [K01981]
* 141303418: 5S ribosomal RNA [K01981]
* 141303419: 5S ribosomal RNA [K01981]
* 141303420: 5S ribosomal RNA [K01981]
* 141303421: 5S ribosomal RNA [K01981]
* 141303422: 5S ribosomal RNA [K01981]
* 141303423: 5S ribosomal RNA [K01981]
* 141303424: 5S ribosomal RNA [K01981]
* 141303425: 5S ribosomal RNA [K01981]
* 141303426: 5S ribosomal RNA [K01981]
* 141303427: 5S ribosomal RNA [K01981]
* 141303428: 5S ribosomal RNA [K01981]
* 141303429: 5S ribosomal RNA [K01981]
* 141303430: 5S ribosomal RNA [K01981]
* 141303431: 5S ribosomal RNA [K01981]
* 141303432: 5S ribosomal RNA [K01981]
* 141303433: 5S ribosomal RNA [K01981]
* 141303434: 5S ribosomal RNA [K01981]
* 141303435: 5S ribosomal RNA [K01981]
* 141303436: 5S ribosomal RNA [K01981]
* 141303437: 5S ribosomal RNA [K01981]
* 141303438: 5S ribosomal RNA [K01981]
* 141303439: 5S ribosomal RNA [K01981]
* 141303440: 5S ribosomal RNA [K01981]
* 141303441: 5S ribosomal RNA [K01981]
* 141303442: 5S ribosomal RNA [K01981]
* 141303443: 5S ribosomal RNA [K01981]
* 141303444: 5S ribosomal RNA [K01981]
* 141303445: 5S ribosomal RNA [K01981]
* 141303446: 5S ribosomal RNA [K01981]
* 141303447: 5S ribosomal RNA [K01981]
* 141303448: 5S ribosomal RNA [K01981]
* 141303449: 5S ribosomal RNA [K01981]
* 141303450: 5S ribosomal RNA [K01981]
* 141303451: 5S ribosomal RNA [K01981]
* 141303452: 5S ribosomal RNA [K01981]
* 141303453: 5S ribosomal RNA [K01981]
* 141303454: 5S ribosomal RNA [K01981]
* 141303455: 5S ribosomal RNA [K01981]
* 141303456: 5S ribosomal RNA [K01981]
* 141303457: 5S ribosomal RNA [K01981]
* 141303458: 5S ribosomal RNA [K01981]
* 141303459: 5S ribosomal RNA [K01981]
* 141303460: 5S ribosomal RNA [K01981]
* 141303461: 5S ribosomal RNA [K01981]
* 141303462: 5S ribosomal RNA [K01981]
* 141303463: 5S ribosomal RNA [K01981]
* 141303464: 5S ribosomal RNA [K01981]
* 141303465: 5S ribosomal RNA [K01981]
* 141303466: 5S ribosomal RNA [K01981]
* 141303467: 5S ribosomal RNA [K01981]
* 141303468: 5S ribosomal RNA [K01981]
* 141303469: 5S ribosomal RNA [K01981]
* 141303470: 5S ribosomal RNA [K01981]
* 141303471: 5S ribosomal RNA [K01981]
* 141303472: 5S ribosomal RNA [K01981]
* 141303473: 5S ribosomal RNA [K01981]
* 141303474: 5S ribosomal RNA [K01981]
* 141303475: 5S ribosomal RNA [K01981]
* 141303476: 5S ribosomal RNA [K01981]
* 141303477: 5S ribosomal RNA [K01981]
* 141303478: 5S ribosomal RNA [K01981]
* 141303479: 5S ribosomal RNA [K01981]
* 141303480: 5S ribosomal RNA [K01981]
* 141303481: 5S ribosomal RNA [K01981]
* 141303482: 5S ribosomal RNA [K01981]
* 141303483: 5S ribosomal RNA [K01981]
* 141303484: 5S ribosomal RNA [K01981]
* 141303485: 5S ribosomal RNA [K01981]
* 141303486: 5S ribosomal RNA [K01981]
* 141303487: 5S ribosomal RNA [K01981]
* 141303488: 5S ribosomal RNA [K01981]
* 141303489: 5S ribosomal RNA [K01981]
* 141303490: 5S ribosomal RNA [K01981]
* 141303491: 5S ribosomal RNA [K01981]
* 141303492: 5S ribosomal RNA [K01981]
* 141303494: 5S ribosomal RNA [K01981]
* 141303499: 5S ribosomal RNA [K01981]
* 141303500: 5S ribosomal RNA [K01981]
* 141303501: 5S ribosomal RNA [K01981]
* 141303502: 5S ribosomal RNA [K01981]
* 141303503: 5S ribosomal RNA [K01981]
* 141303504: 5S ribosomal RNA [K01981]
* 141303506: 5S ribosomal RNA [K01981]
* 141303507: 5S ribosomal RNA [K01981]
* 141303508: 5S ribosomal RNA [K01981]
* 141303509: 5S ribosomal RNA [K01981]
* 141303510: 5S ribosomal RNA [K01981]
* 141303511: 5S ribosomal RNA [K01981]
* 141303512: 5S ribosomal RNA [K01981]
* 141303513: 5S ribosomal RNA [K01981]
* 141303514: 5S ribosomal RNA [K01981]
* 141303515: 5S ribosomal RNA [K01981]
* 141303516: 5S ribosomal RNA [K01981]
* 141303517: 5S ribosomal RNA [K01981]
* 141303518: 5S ribosomal RNA [K01981]
* 141303519: 5S ribosomal RNA [K01981]
* 141303520: 5S ribosomal RNA [K01981]
* 141303521: 5S ribosomal RNA [K01981]
* 141303522: 5S ribosomal RNA [K01981]
* 141303523: 5S ribosomal RNA [K01981]
* 141303524: 5S ribosomal RNA [K01981]
* 141303525: 5S ribosomal RNA [K01981]
* 141303526: 5S ribosomal RNA [K01981]
* 141303527: 5S ribosomal RNA [K01981]
* 141303528: 5S ribosomal RNA [K01981]
* 141303529: 5S ribosomal RNA [K01981]
* 141303530: 5S ribosomal RNA [K01981]
* 141303531: 5S ribosomal RNA [K01981]
* 141303532: 5S ribosomal RNA [K01981]
* 141303533: 5S ribosomal RNA [K01981]
* 141303534: 5S ribosomal RNA [K01981]
* 141303535: 5S ribosomal RNA [K01981]
* 141303536: 5S ribosomal RNA [K01981]
* 141303537: 5S ribosomal RNA [K01981]
* 141303540: 5S ribosomal RNA [K01981]
* 141303541: 5S ribosomal RNA [K01981]
* 141303542: 5S ribosomal RNA [K01981]
* 141303543: 5S ribosomal RNA [K01981]
* 141303544: 5S ribosomal RNA [K01981]
* 141303545: 5S ribosomal RNA [K01981]
* 141303546: 5S ribosomal RNA [K01981]
* 141303547: 5S ribosomal RNA [K01981]
* 141303548: 5S ribosomal RNA [K01981]
* 141303549: 5S ribosomal RNA [K01981]
* 141303550: 5S ribosomal RNA [K01981]
* 141303551: 5S ribosomal RNA [K01981]

The pathway described above: Ribosome biogenesis in eukaryotes - Garra rufa (doctor fish)
KEGG pathway grf03008
